Organism: Ilumatobacter coccineus YM16-304, genome GCF_000348785.1 (Actinomycetota); 4 of 7 orthologous groups of one pathway present.

- Dcd, dCTP deaminase (COG0717; EC 3.5.4.13): YM304_RS19720 (WP_015443496.1, 193 aa)
- Dut, dUTP pyrophosphatase (dUTPase) (COG0756; EC 3.6.1.23): YM304_RS19150 (WP_015443384.1, 145 aa)
- ThyX, Thymidylate synthase, FAD-dependent (COG1351; EC 2.1.1.148): YM304_RS12990 (WP_041298290.1, 532 aa)
- Tmk, Thymidylate kinase (COG0125; EC 2.7.4.9): YM304_RS01760 (WP_015439909.1, 202 aa)
Not found in this genome: NrdD (COG1328), Dut2 (COG4508), ThyA (COG0207)

Pathway or system: Thymidylate biosynthesis.
